Organism: Rattus norvegicus (translated from human by orthology)
Evidence: text mining, prediction, high-throughput screens or automatic expansion of pathway diagrams; not curated as such by hand

Text-mined or predicted regulation:
Transcription factors without a cited paper, each regulates transcription of [this gene product]: A0A8I5ZMQ8 [PAZAR, ReMap, DoRothEA confidence B]; Egr1, Foxa1, Gata3, Hnf4a, Mitf, Tfap2c, Tp53 [PAZAR, DoRothEA confidence D]; Esr1 [ARACNe-GTEx, PAZAR, DoRothEA confidence D]

Target: Galnt16
Identifier: F1LQN1